One subsystem of Path2Models BMID000000141600, a genome-scale metabolic model of Pyrobaculum aerophilum (strain ATCC 51768 / IM2 / DSM 7523 / JCM 9630 / NBRC 100827): 3 reactions and 7 genes.
The model assigns no subsystems; reactions are grouped by the KEGG pathway of their KEGG reaction, so a group may be only a fragment of its pathway. Arrows are two-way because the pipeline did not curate directions.

1. L-Glutamine amidohydrolase, EC 1.4.1.13, 1.4.7.1, 3.5.1.2, 3.5.1.38, 4.3.3.6, 6.3.5.4, 6.3.5.5
   H2O + L-glutamine zwitterion ⇌ NH4(+) + L-glutamate  (intracellular)
   Genes: PAE_RS08545 or PAE_RS11760
   KEGG R00256

2. L-glutamate:NAD+ oxidoreductase (deaminating), EC 1.4.1.2, 1.4.1.3, 1.4.1.4
   H2O + NAD(+) + L-glutamate ⇌ H(+) + NADH(2-) + NH4(+) + 2-oxoglutarate  (intracellular)
   Genes: PAE_RS06520 or PAE_RS11750 or PAE_RS06410 or PAE_RS07470 or PAE_RS11005
   KEGG R00243

3. L-Glutamate:NADP+ oxidoreductase (deaminating), EC 1.4.1.13, 1.4.1.2, 1.4.1.3, 1.4.1.4
   H2O + NADP(+) + L-glutamate ⇌ H(+) + NH4(+) + 2-oxoglutarate + NADPH  (intracellular)
   Genes: PAE_RS06520 or PAE_RS11750 or PAE_RS06410 or PAE_RS07470 or PAE_RS11005
   KEGG R00248

Subsystem: D-Glutamine and D-glutamate metabolism